Oxidative Phosphorylation in Sporolactobacillus terrae DSM 11697
Subsystem of EMBL GEMs Sporolactobacillus terrae DSM 11697, a genome-scale metabolic model of Sporolactobacillus terrae DSM 11697. It holds 13 reactions and 12 genes.
The model file names no subsystems; reactions are grouped by the subsystem or pathway that their identifiers have in BiGG, VMH, KEGG or MetaCyc, so a group may be only a fragment of its pathway.

reaction | equation | compartment | EC | gene rule | PMID
G3PD5: Glycerol-3-phosphate dehydrogenase (ubiquinone-8) | Glycerol 3-phosphate + Ubiquinone-8 -> Dihydroxyacetone phosphate + Ubiquinol-8 | cytosol | - | WP_037563719.1 | -
G3PD6: Glycerol-3-phosphate dehydrogenase (menaquinone-8) | Glycerol 3-phosphate + Menaquinone 8 -> Dihydroxyacetone phosphate + Menaquinol 8 | cytosol | - | WP_037563719.1 | -
L_LACD2: L-Lactate dehydrogenase (ubiquinone) | L-Lactate + Ubiquinone-8 -> Pyruvate + Ubiquinol-8 | cytosol | 1.1.2.3 | WP_028977093.1 and WP_028977094.1 and WP_028977095.1 | -
POX: Pyruvate oxidase | H2O + Pyruvate + Ubiquinone-8 -> Acetate + CO2 + Ubiquinol-8 | cytosol | - | WP_028977693.1 | -
L_LACD3: L-Lactate dehydrogenase (menaquinone) | L-Lactate + Menaquinone 8 -> Menaquinol 8 + Pyruvate | cytosol | 1.1.2.3 | WP_028977093.1 and WP_028977094.1 and WP_028977095.1 | -
NADPHQR2: NADPH Quinone Reductase (Ubiquinone-8) | H+ + Nicotinamide adenine dinucleotide phosphate - reduced + Ubiquinone-8 -> Nicotinamide adenine dinucleotide phosphate + Ubiquinol-8 | cytosol | - | WP_028976572.1 or WP_028977114.1 | -
NADPHQR3: NADPH Quinone Reductase (Menaquinone-8) | H+ + Menaquinone 8 + Nicotinamide adenine dinucleotide phosphate - reduced -> Menaquinol 8 + Nicotinamide adenine dinucleotide phosphate | cytosol | - | WP_028976572.1 | -
NO3R1: Nitrate reductase (Ubiquinol-8) | 2 H+ [cytosol] + Nitrate [cytosol] + Ubiquinol-8 [cytosol] -> H2O [cytosol] + Nitrite [cytosol] + Ubiquinone-8 [cytosol] + 2 H+ [extracellular space] | several | - | - | -
QRr | H+ + Nicotinamide adenine dinucleotide phosphate - reduced + Ubiquinone -> Nicotinamide adenine dinucleotide phosphate + Ubiquinol | cytosol | - | WP_028977153.1 | -
TRDR: Thioredoxin reductase (NADPH) | H+ + Nicotinamide adenine dinucleotide phosphate - reduced + Oxidized thioredoxin -> Nicotinamide adenine dinucleotide phosphate + Reduced thioredoxin | cytosol | 1.8.1.9 | WP_028975551.1 or WP_028976129.1 or WP_028977172.1 or WP_051577841.1 | -
G3PD7: Glycerol-3-phosphate dehydrogenase (demethylmenaquinone-8) | 2-Demethylmenaquinone 8 + Glycerol 3-phosphate -> 2-Demethylmenaquinol 8 + Dihydroxyacetone phosphate | cytosol | 1.1.99.5 | WP_037563719.1 | -
TMAOR2e: Trimethylamine N-oxide reductase (demethylmenaquinol 8) | 2-Demethylmenaquinol 8 [cytosol] + H+ [extracellular space] + Trimethylamine N-oxide [extracellular space] -> 2-Demethylmenaquinone 8 [cytosol] + H2O [extracellular space] + Trimethylamine [extracellular space] | several | - | - | -
NADPHQR4: NADPH Quinone Reductase (2-Demethylmenaquinone-8) | 2-Demethylmenaquinone 8 + H+ + Nicotinamide adenine dinucleotide phosphate - reduced -> 2-Demethylmenaquinol 8 + Nicotinamide adenine dinucleotide phosphate | cytosol | - | WP_028976572.1 | -

Genes: WP_037563719.1, WP_028977093.1, WP_028977094.1, WP_028977095.1, WP_028976572.1, WP_028977114.1, WP_028977693.1, WP_028977153.1, WP_028975551.1, WP_028976129.1, WP_028977172.1, WP_051577841.1